# Bacterial chemotaxis - Aneurinibacillus uraniidurans
KEGG pathway aud02030
Organism: Aneurinibacillus uraniidurans (Prokaryotes > Bacteria > Bacilli > Aneurinibacillus)
The steps and any description are KEGG's general ones. This genome's genes are matched to them by orthology.
Only part of this genome's gene assignments is listed here.
Class: Cellular Processes > Cell motility

Interactions and regulation (reference wiring, genes placed by orthology):
  PO771_12605 [cheR] activates and inhibits PO771_00790 [mcp] group (PO771_00790 [mcp], PO771_04215 [mcp], PO771_05460 [mcp], PO771_08565 [mcp], PO771_08880 [mcp]) by methylation.
  The complex of fliY + fliM + fliG acts indirectly on the complex of PO771_17365 [motA] + PO771_17360 [motB].
  D-Ribose activates rbsB.

Genes:
  PO771_12605: protein-glutamate O-methyltransferase CheR [K00575; EC 2.1.1.80]
  fliG (PO771_06775): flagellar motor switch protein FliG [K02410]
  fliM (PO771_06830): flagellar motor switch protein FliM [K02416]
  fliY (PO771_06835): flagellar motor switch protein FliN [K02417]
  PO771_17365: motility protein A [K02556]
  PO771_17360: flagellar motor protein MotB [K02557]
  PO771_00790: methyl-accepting chemotaxis protein [K03406]
  PO771_04215: methyl-accepting chemotaxis protein [K03406]
  PO771_05460: methyl-accepting chemotaxis protein [K03406]
  PO771_08565: methyl-accepting chemotaxis protein [K03406]
  PO771_08880: methyl-accepting chemotaxis protein [K03406]
  PO771_06900: chemotaxis protein CheC [K03410]
  rbsB (PO771_15265): ribose ABC transporter substrate-binding protein RbsB [K10439]
